Sulfate assimilation in Acanthocheilonema viteae

Class: Sulfur metabolism. Proteins placed by automatic annotation (unreviewed entries).

Other members. Genes: NAV_LOCUS3723 (A0A498SBJ8)
